Organism: Sarcina JB2, genome GCF_015708635.1 (Clostridia); 1 of 4 orthologous groups of one pathway present.

- Hia, Type Vc autotransporter adhesin, Ata/Hia family (COG5295): HH195_RS12090 (WP_196372074.1, 1349 aa)
Not found in this genome: FhaC (COG2831), TamB (COG2911), EstA (COG5571)

Pathway or system: Type V secretion system.
